Target: Stra6
Organism: Rattus norvegicus (translated from human by orthology)
Identifier: Q4QR83
Protein name: Receptor for retinol uptake STRA6

Regulation collected from pathway and interaction resources:
1. Rbp4 (Retinol-binding protein 4) acts on Stra6 [CellChatDB, CellPhoneDB, CellTalkDB, Cellinker, Fantom5, Ramilowski2015, STRING, connectomeDB2020, iTALK; PMID 23959802]
2. A6KCU0 induces transcription of Stra6 [ExTRI, NTNU.Curated; PMID 23264745]